One subsystem of AGORA2 Bacteroides caccae ERR1022396, a genome-scale metabolic model of Bacteroides caccae ERR1022396, version 2.01: 24 reactions and 30 genes.

1. 6-phospho-beta-glucosidase, EC 3.2.1.86
   H2O + Salicin 6-phosphate => 2-(Hydroxymethyl)phenol + D-Glucose 6-phosphate  (cytosol)

2. alpha-D-Glucose 6-phosphate ketol-isomerase, EC 5.3.1.9
   D-Glucose 6-phosphate <=> beta-D-glucose 6-phosphate  (cytosol)
   Genes: ERR1022396.contigs.RAST.CDS.2194

3. beta-D-Glucose 6-phosphate ketol-isomerase, EC 5.3.1.9
   beta-D-glucose 6-phosphate <=> D-Fructose 6-phosphate  (cytosol)
   Genes: ERR1022396.contigs.RAST.CDS.2194

4. Phosphofructokinase, EC 2.7.1.11
   ATP + D-Fructose 6-phosphate => ADP + D-Fructose 1,6-bisphosphate + H+  (cytosol)
   Genes: ERR1022396.contigs.RAST.CDS.308 or ERR1022396.contigs.RAST.CDS.1167

5. Fructose-Bisphosphate Aldolase, EC 4.1.2.13
   D-Fructose 1,6-bisphosphate <=> Dihydroxyacetone phosphate + Glyceraldehyde 3-phosphate  (cytosol)
   Genes: ERR1022396.contigs.RAST.CDS.1737 or (ERR1022396.contigs.RAST.CDS.847 or ERR1022396.contigs.RAST.CDS.1171)

6. Triose-Phosphate Isomerase, EC 5.3.1.1
   Dihydroxyacetone phosphate <=> Glyceraldehyde 3-phosphate  (cytosol)
   Genes: ERR1022396.contigs.RAST.CDS.4014 or ERR1022396.contigs.RAST.CDS.4013

7. Glyceraldehyde-3-Phosphate Dehydrogenase, EC 1.2.1.12, 1.2.1.59
   Glyceraldehyde 3-phosphate + NAD+ + phosphate <=> 3-Phospho-D-glyceroyl phosphate + H+ + NADH  (cytosol)
   Genes: ERR1022396.contigs.RAST.CDS.2535

8. Phosphoglycerate Kinase, EC 2.7.2.3
   3-Phospho-D-glycerate + ATP <=> 3-Phospho-D-glyceroyl phosphate + ADP  (cytosol)
   Genes: ERR1022396.contigs.RAST.CDS.1757

9. Fructose-Bisphosphatase, EC 3.1.3.11
   D-Fructose 1,6-bisphosphate + H2O => D-Fructose 6-phosphate + phosphate  (cytosol)
   Genes: ERR1022396.contigs.RAST.CDS.4635

10. Glucose-6-Phosphate Isomerase, EC 5.3.1.9
   D-Glucose 6-phosphate <=> D-Fructose 6-phosphate  (cytosol)
   Genes: ERR1022396.contigs.RAST.CDS.2194

11. phosphoglucomutase, EC 5.4.2.2
   beta D-Glucose 1-phosphate <=> beta-D-glucose 6-phosphate  (cytosol)
   Genes: ERR1022396.contigs.RAST.CDS.2196

12. Phosphoglucomutase, EC 5.4.2.2, 5.4.2.5, 5.4.2.8
   D-Glucose 1-phosphate <=> D-Glucose 6-phosphate  (cytosol)
   Genes: ERR1022396.contigs.RAST.CDS.2633

13. Acetyl Coenzyme A Synthetase, EC 6.2.1.1
   Acetate + ATP + CoA => Acetyl-CoA + AMP + Diphosphate  (cytosol)

14. pyruvate dehydrogenase (dihydrolipoamide) reversible, EC 2.3.1.12
   S-Acetyldihydrolipoamide + CoA <=> Acetyl-CoA + dihydrolipoamide  (cytosol)
   Genes: ERR1022396.contigs.RAST.CDS.4543

15. pyruvate dehydrogenase (dihydrolipoamide dehydrogenase), EC 1.8.1.4
   dihydrolipoamide + NAD+ => H+ + lipoamide + NADH  (cytosol)
   Genes: ERR1022396.contigs.RAST.CDS.73 or ERR1022396.contigs.RAST.CDS.4541 or (ERR1022396.contigs.RAST.CDS.1933 or ERR1022396.contigs.RAST.CDS.1610)

16. Enolase, EC 4.2.1.11
   D-Glycerate 2-phosphate <=> H2O + Phosphoenolpyruvate  (cytosol)
   Genes: ERR1022396.contigs.RAST.CDS.447

17. Pyruvate Kinase, EC 2.7.1.40
   ADP + H+ + Phosphoenolpyruvate => ATP + Pyruvate  (cytosol)
   Genes: ERR1022396.contigs.RAST.CDS.1066

18. Pyruvate,phosphate dikinase., EC 2.7.9.1
   ATP + phosphate + Pyruvate => AMP + H+ + Phosphoenolpyruvate + Diphosphate  (cytosol)
   Genes: ERR1022396.contigs.RAST.CDS.3873

19. phosphoenolpyruvate synthase, EC 2.7.9.2
   ATP + H2O + Pyruvate => AMP + 2 H+ + Phosphoenolpyruvate + phosphate  (cytosol)
   Genes: ERR1022396.contigs.RAST.CDS.1815

20. aldose 1-epimerase (glucose), reversible, EC 5.1.3.3
   beta D-glucose <=> D-glucose  (cytosol)
   Genes: ERR1022396.contigs.RAST.CDS.4572 or ERR1022396.contigs.RAST.CDS.3277 or ERR1022396.contigs.RAST.CDS.4568

21. Hexokinase (D-Glucose:ATP), EC 2.7.1.1, 2.7.1.2
   ATP + D-glucose => ADP + D-Glucose 6-phosphate + H+  (cytosol)
   Genes: ERR1022396.contigs.RAST.CDS.737 or ERR1022396.contigs.RAST.CDS.1890

22. ATPD-glucose 6-phosphotransferase, EC 2.7.1.1
   ATP + beta D-glucose => ADP + beta-D-glucose 6-phosphate + H+  (cytosol)
   Genes: ERR1022396.contigs.RAST.CDS.737 or ERR1022396.contigs.RAST.CDS.1890

23. Phosphofructokinase, EC 2.7.1.11
   ATP + D-Tagatose 6-phosphate => ADP + H+ + D-Tagatose 1,6-biphosphate  (cytosol)
   Genes: ERR1022396.contigs.RAST.CDS.1167 or ERR1022396.contigs.RAST.CDS.308

24. Phosphoglycerate Mutase, EC 5.4.2.1, 5.4.2.11, 5.4.2.12
   D-Glycerate 2-phosphate <=> 3-Phospho-D-glycerate  (cytosol)
   Genes: (ERR1022396.contigs.RAST.CDS.846 or ERR1022396.contigs.RAST.CDS.1170) or ERR1022396.contigs.RAST.CDS.3232

Subsystem: Glycolysis/gluconeogenesis